Lipid IV(A) biosynthesis in Paracoccus contaminans

Class: Glycolipid biosynthesis. Proteins placed by automatic annotation (unreviewed entries).

Sub-pathway: lipid IV(A) from (3R)-3-hydroxytetradecanoyl-[acyl-carrier-protein] and UDP-N-acetyl-alpha-D-glucosamine
Step 1 of 6: acyl-[acyl-carrier-protein]--UDP-N-acetylglucosamine O-acyltransferase (EC 2.3.1.129). Genes: lpxA (B0A89_10160, A0A1W6CYT1)
  a (3R)-hydroxyacyl-[ACP] + UDP-N-acetyl-alpha-D-glucosamine = a UDP-3-O-[(3R)-3-hydroxyacyl]-N-acetyl-alpha-D-glucosamine + holo-[ACP] [RHEA:67812]
Step 2 of 6: UDP-3-O-acyl-N-acetylglucosamine deacetylase (EC 3.5.1.108). Genes: lpxC (B0A89_02205, A0A1W6CUU8)
  a UDP-3-O-[(3R)-3-hydroxyacyl]-N-acetyl-alpha-D-glucosamine + H2O = a UDP-3-O-[(3R)-3-hydroxyacyl]-alpha-D-glucosamine + acetate [RHEA:67816]
Step 6 of 6: tetraacyldisaccharide 4'-kinase (EC 2.7.1.130). Genes: lpxK (B0A89_06835, A0A1W6D0Z4)
  a lipid A disaccharide + ATP = a lipid IVA + ADP + H(+) [RHEA:67840]
